# Porphyrin metabolism - Eremothecium cymbalariae
KEGG pathway erc00860
Organism: Eremothecium cymbalariae (Eukaryotes > Fungi > Ascomycetes > Saccharomycetes)
Genes are placed on KEGG's reference pathway by orthology. The organism may not use every step.
Only part of this genome's gene assignments is listed here.
Class: Metabolism > Metabolism of cofactors and vitamins

Heme biosynthesis, animals and fungi, glycine => heme (module M00868, complete in this genome):
(1) Glycine => 5-Aminolevulinate. Succinyl-CoA + Glycine <=> 5-Aminolevulinate + CoA + CO2 (R00830, EC 2.3.1.37). Catalysed by 5-aminolevulinate synthase: Ecym_5125.
(2) 5-Aminolevulinate => Porphobilinogen. 2 5-Aminolevulinate <=> Porphobilinogen + 2 H2O (R00036, EC 4.2.1.24). Catalysed by porphobilinogen synthase: Ecym_7339.
(3) Porphobilinogen => Hydroxymethylbilane. 4 Porphobilinogen + H2O <=> Hydroxymethylbilane + 4 Ammonia (R00084, EC 2.5.1.61). Catalysed by hydroxymethylbilane synthase: Ecym_5122.
(4) Hydroxymethylbilane => Uroporphyrinogen III. Hydroxymethylbilane <=> Uroporphyrinogen III + H2O (R03165, EC 4.2.1.75). Catalysed by uroporphyrinogen-III synthase: Ecym_6242.
(5) Uroporphyrinogen III => Coproporphyrinogen III. Uroporphyrinogen III <=> Coproporphyrinogen III + 4 CO2 (R03197, EC 4.1.1.37). Catalysed by uroporphyrinogen decarboxylase: Ecym_2676.
(6) Coproporphyrinogen III => Protoporphyrinogen IX. Coproporphyrinogen III + Oxygen <=> Protoporphyrinogen IX + 2 CO2 + 2 H2O (R03220, EC 1.3.3.3). Catalysed by coproporphyrinogen III oxidase: Ecym_2653.
(7) Protoporphyrinogen IX => Protoporphyrin. Protoporphyrinogen IX + 3 Oxygen <=> Protoporphyrin + 3 Hydrogen peroxide (R03222, EC 1.3.3.4). Catalysed by protoporphyrinogen/coproporphyrinogen III oxidase: Ecym_1262.
(8) Protoporphyrin => Heme. Protoporphyrin + Fe2+ <=> Heme + 2 H+ (R00310, EC 4.98.1.1). Catalysed by protoporphyrin/coproporphyrin ferrochelatase: Ecym_3122.

Siroheme biosynthesis, glutamyl-tRNA => siroheme (module M00846, partly present):
(1) L-Glutamyl-tRNA(Glu) => (S)-4-Amino-5-oxopentanoate. Reaction R04109.
(2) (S)-4-Amino-5-oxopentanoate => 5-Aminolevulinate. Reaction R02272.
(3) 5-Aminolevulinate => Porphobilinogen. Reaction R00036 (Ecym_7339), as in step 2 of module M00868.
(4) Porphobilinogen => Hydroxymethylbilane. Reaction R00084 (Ecym_5122), as in step 3 of module M00868.
(5) Hydroxymethylbilane => Uroporphyrinogen III. Reaction R03165 (Ecym_6242), as in step 4 of module M00868.
(6) Uroporphyrinogen III => Precorrin 2. 2 S-Adenosyl-L-methionine + Uroporphyrinogen III <=> 2 S-Adenosyl-L-homocysteine + Precorrin 2 (R03194, EC 2.1.1.107). Catalysed by uroporphyrin-III C-methyltransferase: Ecym_5481.
(7) Precorrin 2 => Sirohydrochlorin. Precorrin 2 + NAD+ <=> Sirohydrochlorin + NADH + H+ (R03947, EC 1.3.1.76). Catalysed by precorrin-2 dehydrogenase / sirohydrochlorin ferrochelatase: Ecym_3081.
(8) Sirohydrochlorin => Siroheme. Siroheme + 2 H+ <=> Fe2+ + Sirohydrochlorin (R02864, EC 4.99.1.4). Catalysed by precorrin-2 dehydrogenase / sirohydrochlorin ferrochelatase: Ecym_3081.

Heme biosynthesis, bacteria, glutamyl-tRNA => coproporphyrin III => heme (module M00926, partly present):
(1) L-Glutamyl-tRNA(Glu) => (S)-4-Amino-5-oxopentanoate. Reaction R04109.
(2) (S)-4-Amino-5-oxopentanoate => 5-Aminolevulinate. Reaction R02272.
(3) 5-Aminolevulinate => Porphobilinogen. Reaction R00036 (Ecym_7339), as in step 2 of module M00868.
(4) Porphobilinogen => Hydroxymethylbilane. Reaction R00084 (Ecym_5122), as in step 3 of module M00868.
(5) Hydroxymethylbilane => Uroporphyrinogen III. Reaction R03165 (Ecym_6242), as in step 4 of module M00868.
(6) Uroporphyrinogen III => Coproporphyrinogen III. Reaction R03197 (Ecym_2676), as in step 5 of module M00868.
(7) Coproporphyrinogen III => Coproporphyrin III. Coproporphyrinogen III + 3 Oxygen <=> Coproporphyrin III + 3 Hydrogen peroxide (R04178, EC 1.3.3.15). Catalysed by protoporphyrinogen/coproporphyrinogen III oxidase: Ecym_1262.
(8) Coproporphyrin III => Fe-coproporphyrin III. Fe-coproporphyrin III + 2 H+ <=> Coproporphyrin III + Fe2+ (R11329, EC 4.99.1.9). Catalysed by protoporphyrin/coproporphyrin ferrochelatase: Ecym_3122.
(9) Fe-coproporphyrin III => Heme. Reaction R11522.

Further reactions:
L-Glutamate => L-Glutamyl-tRNA(Glu). tRNA(Glu) + L-Glutamate + ATP <=> L-Glutamyl-tRNA(Glu) + Diphosphate + AMP (R05578, EC 6.1.1.17). Catalysed by glutamyl-tRNA synthetase: Ecym_2626.
Uroporphyrinogen I => Coproporphyrinogen I. Uroporphyrinogen I <=> Coproporphyrinogen I + 4 CO2 (R04972, EC 4.1.1.37). Catalysed by uroporphyrinogen decarboxylase: Ecym_2676.
Fe2+ => Fe3+. Oxygen + 4 Fe2+ + 4 H+ <=> 4 Fe3+ + 2 H2O (R00078, EC 1.16.3.1). Catalysed by frataxin: Ecym_3347.
Heme => Cytochrome c. Cytochrome c <=> Apocytochrome c + Heme (R02480, EC 4.4.1.17). Catalysed by cytochrome c heme-lyase: Ecym_3404, Ecym_5037.
Heme => Heme O. Heme + H2O + trans,trans-Farnesyl diphosphate <=> Heme O + Diphosphate (R07411, EC 2.5.1.141). Catalysed by heme o synthase: Ecym_2363.
Heme O => Heme A. Heme O + H2O + 2 Acceptor <=> Heme A + 2 Reduced acceptor (R07412, EC 1.17.99.9). Catalysed by heme a synthase: Ecym_6189.

Modules complete in this genome:
Heme biosynthesis, animals and fungi, glycine => heme (M00868)
